Peptidoglycan biosynthesis in Myroides indicus

Class: Cell wall biogenesis. Proteins placed by automatic annotation (unreviewed entries).

Member: D-alanine--D-alanine ligase (EC 6.3.2.4). Genes: ddl (C8P70_11551, A0A4R7EUC7)
  2 D-alanine + ATP = D-alanyl-D-alanine + ADP + phosphate + H(+) [RHEA:11224]
Member: UDP-N-acetylmuramate dehydrogenase (EC 1.3.1.98). Genes: murB (C8P70_11111, A0A4R7EWF9)
  UDP-N-acetyl-alpha-D-muramate + NADP(+) = UDP-N-acetyl-3-O-(1-carboxyvinyl)-alpha-D-glucosamine + NADPH + H(+) [RHEA:12248]
Member: glutamate racemase (EC 5.1.1.3). Genes: murI (C8P70_10825, A0A4R7F0J7)
  L-glutamate = D-glutamate [RHEA:12813]
Member: UDP-N-acetylmuramoyl-L-alanine--D-glutamate ligase (EC 6.3.2.9). Genes: murD (C8P70_11717, A0A4R7EUZ5)
  UDP-N-acetyl-alpha-D-muramoyl-L-alanine + D-glutamate + ATP = UDP-N-acetyl-alpha-D-muramoyl-L-alanyl-D-glutamate + ADP + phosphate + H(+) [RHEA:16429]
Member: UDP-N-acetylglucosamine 1-carboxyvinyltransferase (EC 2.5.1.7). Genes: murA (C8P70_12711, A0A4R7EPR2)
  phosphoenolpyruvate + UDP-N-acetyl-alpha-D-glucosamine = UDP-N-acetyl-3-O-(1-carboxyvinyl)-alpha-D-glucosamine + phosphate [RHEA:18681]
Member: UDP-N-acetylmuramate--L-alanine ligase (EC 6.3.2.8). Genes: murC (C8P70_11714, A0A4R7F177)
  UDP-N-acetyl-alpha-D-muramate + L-alanine + ATP = UDP-N-acetyl-alpha-D-muramoyl-L-alanine + ADP + phosphate + H(+) [RHEA:23372]
Member: UDP-N-acetylmuramoyl-L-alanyl-D-glutamate--2,6-diaminopimelate ligase (EC 6.3.2.13). Genes: murE (C8P70_11719, A0A4R7ETQ9)
  UDP-N-acetyl-alpha-D-muramoyl-L-alanyl-D-glutamate + meso-2,6-diaminopimelate + ATP = UDP-N-acetyl-alpha-D-muramoyl-L-alanyl-gamma-D-glutamyl-meso-2,6-diaminopimelate + ADP + phosphate + H(+) [RHEA:23676]
Member: peptidoglycan glycosyltransferase (EC 2.4.99.28). Genes: mtgA (C8P70_10294, A0A4R7F6C3)
  [GlcNAc-(1->4)-Mur2Ac(oyl-L-Ala-gamma-D-Glu-L-Lys-D-Ala-D-Ala)](n)-di-trans,octa-cis-undecaprenyl diphosphate + beta-D-GlcNAc-(1->4)-Mur2Ac(oyl-L-Ala-gamma-D-Glu-L-Lys-D-Ala-D-Ala)-di-trans,octa-cis-undecaprenyl diphosphate = [GlcNAc-(1->4)-Mur2Ac(oyl-L-Ala-gamma-D-Glu-L-Lys-D-Ala-D-Ala)](n+1)-di-trans,octa-cis-undecaprenyl diphosphate + di-trans,octa-cis-undecaprenyl diphosphate + H(+) [RHEA:23708]
Member: UDP-N-acetylmuramoyl-tripeptide--D-alanyl-D-alanine ligase (EC 6.3.2.10). Genes: murF (C8P70_11119, A0A4R7F2C8)
  D-alanyl-D-alanine + UDP-N-acetyl-alpha-D-muramoyl-L-alanyl-gamma-D-glutamyl-meso-2,6-diaminopimelate + ATP = UDP-N-acetyl-alpha-D-muramoyl-L-alanyl-gamma-D-glutamyl-meso-2,6-diaminopimeloyl-D-alanyl-D-alanine + ADP + phosphate + H(+) [RHEA:28374]
Member: phospho-N-acetylmuramoyl-pentapeptide-transferase (EC 2.7.8.13). Genes: mraY (C8P70_11718, A0A4R7F1T1)
  UDP-N-acetyl-alpha-D-muramoyl-L-alanyl-gamma-D-glutamyl-meso-2,6-diaminopimeloyl-D-alanyl-D-alanine + di-trans,octa-cis-undecaprenyl phosphate = di-trans,octa-cis-undecaprenyl diphospho-N-acetyl-alpha-D-muramoyl-L-alanyl-D-glutamyl-meso-2,6-diaminopimeloyl-D-alanyl-D-alanine + UMP [RHEA:28386]
Member: undecaprenyldiphospho-muramoylpentapeptide beta-N-acetylglucosaminyltransferase (EC 2.4.1.227). Genes: murG (C8P70_11715, A0A4R7ESZ3)
  di-trans,octa-cis-undecaprenyl diphospho-N-acetyl-alpha-D-muramoyl-L-alanyl-D-glutamyl-meso-2,6-diaminopimeloyl-D-alanyl-D-alanine + UDP-N-acetyl-alpha-D-glucosamine = di-trans,octa-cis-undecaprenyl diphospho-[N-acetyl-alpha-D-glucosaminyl-(1->4)]-N-acetyl-alpha-D-muramoyl-L-alanyl-D-glutamyl-meso-2,6-diaminopimeloyl-D-alanyl-D-alanine + UDP + H(+) [RHEA:31227]
Other members. Genes: C8P70_10925 (A0A4V3E8R4)
